Organism: Bradyrhizobium ivorense. Proteins placed by automatic annotation (unreviewed entries).

Sub-pathway: D-alanine from L-alanine
Step 1 of 1: alanine racemase (EC 5.1.1.1). Genes: alr_1 (CI1B_30660, A0A508T4T9), alr_2 (CI1B_39530, A0A508TBT9)
  L-alanine = D-alanine [RHEA:20249]

Pathway: D-alanine biosynthesis (amino-acid biosynthesis) in Bradyrhizobium ivorense.
